Organism: Salipiger marinus. Proteins placed by automatic annotation (unreviewed entries).

Member: phosphatidylglycerol--prolipoprotein diacylglyceryl transferase (EC 2.5.1.145). Genes: lgt (SAMN04487993_103028, A0A1G8TIB3)
  L-cysteinyl-[prolipoprotein] + a 1,2-diacyl-sn-glycero-3-phospho-(1'-sn-glycerol) = an S-1,2-diacyl-sn-glyceryl-L-cysteinyl-[prolipoprotein] + sn-glycerol 1-phosphate + H(+) [RHEA:56712]

Pathway: lipoprotein biosynthesis (diacylglyceryl transfer) (protein modification) in Salipiger marinus.
